A KEGG organism pathway
Organism: Corynebacterium choanae (Prokaryotes > Bacteria > Actinomycetota > Corynebacterium)
Projected from a reference pathway through KEGG orthologs, so not all of it need apply to this organism.

Reaction sequence 1
Step 1: Acetyl-CoA + Oxaloacetate <=> Citrate. Citrate + CoA <=> Acetyl-CoA + H2O + Oxaloacetate (R00351, EC 2.3.3.1). Catalysed by citrate synthase: gltA2 (CCHOA_03110).
Step 2: Citrate <=> Isocitrate. Citrate <=> cis-Aconitate + H2O (R01325, EC 4.2.1.3). Catalysed by aconitate hydratase A / 2-methylisocitrate dehydratase: acn (CCHOA_06030). Then: Isocitrate <=> cis-Aconitate + H2O (R01900, EC 4.2.1.3). Catalysed by aconitate hydratase A / 2-methylisocitrate dehydratase: acn. Alternatively: Citrate <=> Isocitrate (R01324, EC 4.2.1.3). Catalysed by aconitate hydratase A / 2-methylisocitrate dehydratase: acn.
Step 3: Isocitrate => 2-Oxoglutarate. Isocitrate + NADP+ <=> Oxalosuccinate + NADPH + H+ (R01899, EC 1.1.1.42). Catalysed by isocitrate dehydrogenase: icd (CCHOA_09145). Then: Oxalosuccinate <=> 2-Oxoglutarate + CO2 (R00268, EC 1.1.1.42). Catalysed by isocitrate dehydrogenase: icd. Alternatively: Isocitrate + NADP+ <=> 2-Oxoglutarate + CO2 + NADPH + H+ (R00267, EC 1.1.1.42). Catalysed by isocitrate dehydrogenase: icd.
Step 4: 2-Oxoglutarate + Enzyme N6-(lipoyl)lysine => [Dihydrolipoyllysine-residue succinyltransferase] S-succinyldihydrolipoyllysine. 2-Oxoglutarate + Thiamin diphosphate <=> 3-Carboxy-1-hydroxypropyl-ThPP + CO2 (R00621, EC 1.2.4.2). Catalysed by multifunctional 2-oxoglutarate metabolism enzyme: odhA (CCHOA_04315). Then: 3-Carboxy-1-hydroxypropyl-ThPP + Enzyme N6-(lipoyl)lysine <=> [Dihydrolipoyllysine-residue succinyltransferase] S-succinyldihydrolipoyllysine + Thiamin diphosphate (R03316, EC 1.2.4.2). Catalysed by multifunctional 2-oxoglutarate metabolism enzyme: odhA. Alternatively: 2-Oxoglutarate + Enzyme N6-(lipoyl)lysine <=> [Dihydrolipoyllysine-residue succinyltransferase] S-succinyldihydrolipoyllysine + CO2 (R01700, EC 1.2.4.2). Catalysed by multifunctional 2-oxoglutarate metabolism enzyme: odhA.
Step 5: [Dihydrolipoyllysine-residue succinyltransferase] S-succinyldihydrolipoyllysine <=> Succinyl-CoA + Enzyme N6-(dihydrolipoyl)lysine. Succinyl-CoA + Enzyme N6-(dihydrolipoyl)lysine <=> CoA + [Dihydrolipoyllysine-residue succinyltransferase] S-succinyldihydrolipoyllysine (R02570, EC 2.3.1.61). Catalysed by multifunctional 2-oxoglutarate metabolism enzyme: odhA.
Step 6: Enzyme N6-(dihydrolipoyl)lysine <=> Enzyme N6-(lipoyl)lysine. Enzyme N6-(dihydrolipoyl)lysine + NAD+ <=> Enzyme N6-(lipoyl)lysine + NADH + H+ (R07618, EC 1.8.1.4). Catalysed by dihydrolipoyl dehydrogenase: lpd (CCHOA_10720).
Step 7: Succinyl-CoA <=> Succinate. Succinyl-CoA + Acetate <=> Acetyl-CoA + Succinate (R10343, EC 2.8.3.18). Catalysed by succinyl-CoA:acetate CoA-transferase: cat1 (CCHOA_02030).
Step 8: Succinate <=> Fumarate. Quinone + Succinate <=> Hydroquinone + Fumarate (R02164, EC 1.3.5.1). Catalysed by succinate dehydrogenase flavoprotein subunit: frdA (CCHOA_10710); succinate dehydrogenase iron-sulfur subunit: frdB (CCHOA_10705); succinate dehydrogenase cytochrome b subunit: CCHOA_10715.
Step 9: Fumarate <=> (S)-Malate. (S)-Malate <=> Fumarate + H2O (R01082, EC 4.2.1.2). Catalysed by fumarate hydratase, class II: fumC (CCHOA_03840).
Step 10: (S)-Malate => Oxaloacetate. (S)-Malate + NAD+ <=> Oxaloacetate + NADH + H+ (R00342, EC 1.1.1.37). Catalysed by malate dehydrogenase: mdh (CCHOA_08680). Alternatively: (S)-Malate + Quinone <=> Oxaloacetate + Hydroquinone (R00361, EC 1.1.5.4). Catalysed by malate dehydrogenase (quinone): mqo (CCHOA_07225).

Reaction sequence 2
Step 1: Pyruvate + Thiamin diphosphate => 2-(alpha-Hydroxyethyl)thiamine diphosphate. Pyruvate + Thiamin diphosphate <=> 2-(alpha-Hydroxyethyl)thiamine diphosphate + CO2 (R00014, EC 1.2.4.1). Catalysed by pyruvate dehydrogenase E1 component: aceE (CCHOA_08145).
Step 2: 2-(alpha-Hydroxyethyl)thiamine diphosphate + Enzyme N6-(lipoyl)lysine <=> [Dihydrolipoyllysine-residue acetyltransferase] S-acetyldihydrolipoyllysine + Thiamin diphosphate (R03270, EC 1.2.4.1). Catalysed by pyruvate dehydrogenase E1 component: aceE.
Step 3: [Dihydrolipoyllysine-residue acetyltransferase] S-acetyldihydrolipoyllysine <=> Acetyl-CoA + Enzyme N6-(dihydrolipoyl)lysine. Acetyl-CoA + Enzyme N6-(dihydrolipoyl)lysine <=> CoA + [Dihydrolipoyllysine-residue acetyltransferase] S-acetyldihydrolipoyllysine (R02569, EC 2.3.1.12). Catalysed by pyruvate dehydrogenase E2 component (dihydrolipoyllysine-residue acetyltransferase): aceF (CCHOA_07990).
- Alternative to steps 1-3: Pyruvate => Acetyl-CoA. Pyruvate + CoA + NAD+ <=> Acetyl-CoA + CO2 + NADH + H+ (R00209, EC 1.2.1.104). Catalysed by pyruvate dehydrogenase E1 component: aceE; dihydrolipoyl dehydrogenase: lpd; pyruvate dehydrogenase E2 component (dihydrolipoyllysine-residue acetyltransferase): aceF.
Step 4: Enzyme N6-(dihydrolipoyl)lysine <=> Enzyme N6-(lipoyl)lysine. Reaction R07618 (lpd), as in step 6 of reaction sequence 1.

Further reactions
- Oxaloacetate => Phosphoenolpyruvate. GTP + Oxaloacetate <=> GDP + Phosphoenolpyruvate + CO2 (R00431, EC 4.1.1.32). Catalysed by phosphoenolpyruvate carboxykinase (GTP): pckG (CCHOA_11685).
- Oxaloacetate => Phosphoenolpyruvate. ITP + Oxaloacetate <=> IDP + Phosphoenolpyruvate + CO2 (R00726, EC 4.1.1.32). Catalysed by phosphoenolpyruvate carboxykinase (GTP): pckG.

This pathway is Citrate cycle (TCA cycle) - Corynebacterium choanae.
KEGG pathway ccho00020
Class: Metabolism > Carbohydrate metabolism

The citrate cycle (TCA cycle, Krebs cycle) is an important aerobic pathway for the final steps of the oxidation of carbohydrates and fatty acids. The cycle starts with acetyl-CoA, the activated form of acetate, derived from glycolysis and pyruvate oxidation for carbohydrates and from beta oxidation of fatty acids. The two-carbon acetyl group in acetyl-CoA is transferred to the four-carbon compound of oxaloacetate to form the six-carbon compound of citrate. In a series of reactions two carbons in citrate are oxidized to CO2 and the reaction pathway supplies NADH for use in the oxidative phosphorylation and other metabolic processes. The pathway also supplies important precursor metabolites including 2-oxoglutarate. At the end of the cycle the remaining four-carbon part is transformed back to oxaloacetate. According to the genome sequence data, many organisms seem to lack genes for the full cycle, but contain genes for specific segments.

Modules complete in this genome
- Citrate cycle, first carbon oxidation, oxaloacetate => 2-oxoglutarate (M00010)
- Citrate cycle, second carbon oxidation, 2-oxoglutarate => oxaloacetate (M00011)
- Gluconeogenesis, oxaloacetate => fructose-6P (M00003)
- Citrate cycle (TCA cycle, Krebs cycle) (M00009)
- Pyruvate oxidation, pyruvate => acetyl-CoA (M00307)
